# Oxidative phosphorylation - Piscinibacterium candidicorallinum
KEGG pathway pcaz00190
Organism: Piscinibacterium candidicorallinum (Prokaryotes > Bacteria > Betaproteobacteria > Piscinibacterium)
The steps and any description are KEGG's general ones. This genome's genes are matched to them by orthology.
Only part of this genome's gene assignments is listed here.
Class: Metabolism > Energy metabolism

Reactions
  Succinate + Quinone => Fumarate + Hydroquinone. Quinone + Succinate <=> Hydroquinone + Fumarate (R02164, EC 1.3.5.1). Catalysed by succinate dehydrogenase flavoprotein subunit: sdhA (ACMDW7_07315); succinate dehydrogenase cytochrome b subunit: sdhC (ACMDW7_07305); succinate dehydrogenase membrane anchor subunit: sdhD (ACMDW7_07310).
  Ubiquinone + NADH + H+ => Ubiquinol + NAD+. Ubiquinone + NADH + H+ + 4 H+ <=> Ubiquinol + NAD+ + 4 H+ (R11945, EC 7.1.1.2). Catalysed by NADH-quinone oxidoreductase subunit D: ACMDW7_10690; NADH-quinone oxidoreductase subunit E: nuoE (ACMDW7_10685); NADH-quinone oxidoreductase subunit F: nuoF (ACMDW7_10680); NADH-quinone oxidoreductase subunit G: nuoG (ACMDW7_10675); NADH-quinone oxidoreductase subunit H: nuoH (ACMDW7_10670); NADH-quinone oxidoreductase subunit I: nuoI (ACMDW7_10665); NADH-quinone oxidoreductase subunit K: nuoK (ACMDW7_10655); NADH-quinone oxidoreductase subunit L: nuoL (ACMDW7_10650); NADH-quinone oxidoreductase subunit N: nuoN (ACMDW7_10640).

Other genes on the map
  ccoN (ACMDW7_13125): cytochrome c oxidase cbb3-type subunit I [K00404; EC 7.1.1.9]
  ccoO (ACMDW7_13120): cytochrome c oxidase cbb3-type subunit II [K00405]
  ccoP (ACMDW7_13110): cytochrome c oxidase cbb3-type subunit III [K00406]
  petA (ACMDW7_15640): ubiquinol-cytochrome c reductase iron-sulfur subunit [K00411; EC 7.1.1.8]
  ACMDW7_11440: cytochrome ubiquinol oxidase subunit I [K00425; EC 7.1.1.7]
  ppk1 (ACMDW7_05905): polyphosphate kinase [K00937; EC 2.7.4.1]
  ppa (ACMDW7_13075): inorganic pyrophosphatase [K01507; EC 3.6.1.1]
  atpB (ACMDW7_17260): F-type H+-transporting ATPase subunit a [K02108]
  atpE (ACMDW7_17255): F-type H+-transporting ATPase subunit c [K02110]
  atpA (ACMDW7_17240): F-type H+/Na+-transporting ATPase subunit alpha [K02111; EC 7.1.2.2, 7.2.2.1]
  atpD (ACMDW7_17230): F-type H+/Na+-transporting ATPase subunit beta [K02112; EC 7.1.2.2, 7.2.2.1]
  atpG (ACMDW7_17235): F-type H+-transporting ATPase subunit gamma [K02115]
  cyoE (ACMDW7_02695): heme o synthase [K02257; EC 2.5.1.141]
  ACMDW7_02660: cytochrome c oxidase assembly protein [K02258]
  ctaD (ACMDW7_02650): cytochrome c oxidase subunit I [K02274; EC 7.1.1.9]
  coxB (ACMDW7_02645): cytochrome c oxidase subunit II [K02275; EC 7.1.1.9]
  ACMDW7_02670: cytochrome c oxidase subunit 3 [K02276; EC 7.1.1.9]

Modules complete in this genome
  Cytochrome c oxidase, cbb3-type (M00156)
  NADH:quinone oxidoreductase, prokaryotes (M00144)
  Succinate dehydrogenase, prokaryotes (M00149)
  Cytochrome bc1 complex respiratory unit (M00151)
  Cytochrome c oxidase, prokaryotes (M00155)
  F-type ATPase, prokaryotes and chloroplasts (M00157)
